Organism: Trichloromonas acetexigens. Proteins placed by automatic annotation (unreviewed entries).

Sub-pathway: N(2)-acetyl-L-ornithine from L-glutamate
Step 1 of 4: amino-acid N-acetyltransferase (EC 2.3.1.1); glutamate N-acetyltransferase (EC 2.3.1.35). Genes: argJ (FL622_12260, A0A550J8W1)
  L-glutamate + acetyl-CoA = N-acetyl-L-glutamate + CoA + H(+) [RHEA:24292]
  N(2)-acetyl-L-ornithine + L-glutamate = N-acetyl-L-glutamate + L-ornithine [RHEA:15349]
Step 2 of 4: acetylglutamate kinase (EC 2.7.2.8). Genes: argB (FL622_15225, A0A550J6D1)
  N-acetyl-L-glutamate + ATP = N-acetyl-L-glutamyl 5-phosphate + ADP [RHEA:14629]
Step 3 of 4: N-acetyl-gamma-glutamyl-phosphate reductase (EC 1.2.1.38). Genes: argC (FL622_00585, A0A550JKL1)
  N-acetyl-L-glutamate 5-semialdehyde + phosphate + NADP(+) = N-acetyl-L-glutamyl 5-phosphate + NADPH + H(+) [RHEA:21588]
Step 4 of 4: acetylornithine transaminase (EC 2.6.1.11). Genes: argD (FL622_15240, A0A550J6H2)
  N(2)-acetyl-L-ornithine + 2-oxoglutarate = N-acetyl-L-glutamate 5-semialdehyde + L-glutamate [RHEA:18049]

Sub-pathway: carbamoyl phosphate from bicarbonate
Step 1 of 1: carbamoyl-phosphate synthase (glutamine-hydrolyzing) (EC 6.3.5.5). Genes: carA (FL622_01415, A0A550JL01)
  hydrogencarbonate + L-glutamine + 2 ATP + H2O = carbamoyl phosphate + L-glutamate + 2 ADP + phosphate + 2 H(+) [RHEA:18633]
  L-glutamine + H2O = L-glutamate + NH4(+) [RHEA:15889]
Step 1 of 1: carbamoyl-phosphate synthase (glutamine-hydrolyzing) (EC 6.3.5.5); carbamoyl-phosphate synthase (ammonia) (EC 6.3.4.16). Genes: carB (FL622_11095, A0A550JBJ4), carB (FL622_01420, A0A550JKX2)
  hydrogencarbonate + L-glutamine + 2 ATP + H2O = carbamoyl phosphate + L-glutamate + 2 ADP + phosphate + 2 H(+) [RHEA:18633]
  hydrogencarbonate + NH4(+) + 2 ATP = carbamoyl phosphate + 2 ADP + phosphate + 2 H(+) [RHEA:18029]

Sub-pathway: L-arginine from L-ornithine and carbamoyl phosphate
Step 2 of 3: argininosuccinate synthase (EC 6.3.4.5). Genes: argG (FL622_15255, A0A550J6G8)
  L-citrulline + L-aspartate + ATP = 2-(N(omega)-L-arginino)succinate + AMP + diphosphate + H(+) [RHEA:10932]
Step 3 of 3: argininosuccinate lyase (EC 4.3.2.1). Genes: argH (FL622_15270, A0A550J6G5)
  2-(N(omega)-L-arginino)succinate = fumarate + L-arginine [RHEA:24020]

Pathway: L-arginine biosynthesis (amino-acid biosynthesis) in Trichloromonas acetexigens.
